D-alanine biosynthesis in Bacillus thuringiensis

Class: Amino-acid biosynthesis. Proteins placed by automatic annotation (unreviewed entries).

Sub-pathway: D-alanine from L-alanine
Step 1 of 1: alanine racemase (EC 5.1.1.1). Genes: CAB88_00500 (A0A1B1KZ58), CAB88_10180 (A0A1W6WWI6)
  L-alanine = D-alanine [RHEA:20249]
